BBR/BPC1 targets (part 3 of 4)
Solanum tuberosum, PlantRegMap

Transcription factor gene: PGSC0003DMG402029444
Product: protein BASIC PENTACYSTEINE2-like
Method: promoter scan with the factor's binding motif, no further support

Genes with the motif in their promoter, continued:
PGSC0003DMG400023525, PGSC0003DMG400023534, PGSC0003DMG400023547, PGSC0003DMG400023561, PGSC0003DMG400023566, PGSC0003DMG400023570, PGSC0003DMG400023582, PGSC0003DMG400023589, PGSC0003DMG400023601, PGSC0003DMG400023602, PGSC0003DMG400023606, PGSC0003DMG400023615, PGSC0003DMG400023617, PGSC0003DMG400023620, PGSC0003DMG400023633, PGSC0003DMG400023646, PGSC0003DMG400023652, PGSC0003DMG400023657, PGSC0003DMG400023666, PGSC0003DMG400023668, PGSC0003DMG400023673, PGSC0003DMG400023675, PGSC0003DMG400023678, PGSC0003DMG400023691, PGSC0003DMG400023692,
PGSC0003DMG400023693, PGSC0003DMG400023704, PGSC0003DMG400023726, PGSC0003DMG400023744, PGSC0003DMG400023747, PGSC0003DMG400023753, PGSC0003DMG400023767, PGSC0003DMG400023771, PGSC0003DMG400023773, PGSC0003DMG400023777, PGSC0003DMG400023803, PGSC0003DMG400023815, PGSC0003DMG400023816, PGSC0003DMG400023817, PGSC0003DMG400023822, PGSC0003DMG400023824, PGSC0003DMG400023833, PGSC0003DMG400023837, PGSC0003DMG400023839, PGSC0003DMG400023846, PGSC0003DMG400023847, PGSC0003DMG400023850, PGSC0003DMG400023863, PGSC0003DMG400023877, PGSC0003DMG400023884,
PGSC0003DMG400023889, PGSC0003DMG400023892, PGSC0003DMG400023895, PGSC0003DMG400023897, PGSC0003DMG400023905, PGSC0003DMG400023907, PGSC0003DMG400023914, PGSC0003DMG400023925, PGSC0003DMG400023928, PGSC0003DMG400023941, PGSC0003DMG400023943, PGSC0003DMG400023954, PGSC0003DMG400023957, PGSC0003DMG400023971, PGSC0003DMG400023977, PGSC0003DMG400023995, PGSC0003DMG400024008, PGSC0003DMG400024019, PGSC0003DMG400024023, PGSC0003DMG400024026, PGSC0003DMG400024030, PGSC0003DMG400024033, PGSC0003DMG400024036, PGSC0003DMG400024040, PGSC0003DMG400024058,
PGSC0003DMG400024059, PGSC0003DMG400024069, PGSC0003DMG400024089, PGSC0003DMG400024095, PGSC0003DMG400024102, PGSC0003DMG400024109, PGSC0003DMG400024118, PGSC0003DMG400024127, PGSC0003DMG400024148, PGSC0003DMG400024153, PGSC0003DMG400024156, PGSC0003DMG400024158, PGSC0003DMG400024162, PGSC0003DMG400024175, PGSC0003DMG400024181, PGSC0003DMG400024203, PGSC0003DMG400024205, PGSC0003DMG400024215, PGSC0003DMG400024218, PGSC0003DMG400024219, PGSC0003DMG400024225, PGSC0003DMG400024241, PGSC0003DMG400024244, PGSC0003DMG400024251, PGSC0003DMG400024255,
PGSC0003DMG400024259, PGSC0003DMG400024260, PGSC0003DMG400024274, PGSC0003DMG400024277, PGSC0003DMG400024286, PGSC0003DMG400024312, PGSC0003DMG400024338, PGSC0003DMG400024368, PGSC0003DMG400024394, PGSC0003DMG400024416, PGSC0003DMG400024426, PGSC0003DMG400024452, PGSC0003DMG400024460, PGSC0003DMG400024483, PGSC0003DMG400024484, PGSC0003DMG400024500, PGSC0003DMG400024501, PGSC0003DMG400024503, PGSC0003DMG400024505, PGSC0003DMG400024521, PGSC0003DMG400024523, PGSC0003DMG400024526, PGSC0003DMG400024527, PGSC0003DMG400024528, PGSC0003DMG400024532,
PGSC0003DMG400024538, PGSC0003DMG400024542, PGSC0003DMG400024551, PGSC0003DMG400024558, PGSC0003DMG400024601, PGSC0003DMG400024602, PGSC0003DMG400024609, PGSC0003DMG400024615, PGSC0003DMG400024616, PGSC0003DMG400024617, PGSC0003DMG400024618, PGSC0003DMG400024619, PGSC0003DMG400024624, PGSC0003DMG400024638, PGSC0003DMG400024647, PGSC0003DMG400024667, PGSC0003DMG400024697, PGSC0003DMG400024700, PGSC0003DMG400024704, PGSC0003DMG400024706, PGSC0003DMG400024713, PGSC0003DMG400024718, PGSC0003DMG400024721, PGSC0003DMG400024723, PGSC0003DMG400024733,
PGSC0003DMG400024738, PGSC0003DMG400024741, PGSC0003DMG400024753, PGSC0003DMG400024757, PGSC0003DMG400024758, PGSC0003DMG400024760, PGSC0003DMG400024763, PGSC0003DMG400024768, PGSC0003DMG400024776, PGSC0003DMG400024825, PGSC0003DMG400024827, PGSC0003DMG400024883, PGSC0003DMG400024895, PGSC0003DMG400024897, PGSC0003DMG400024898, PGSC0003DMG400024925, PGSC0003DMG400024928, PGSC0003DMG400024937, PGSC0003DMG400024948, PGSC0003DMG400024953, PGSC0003DMG400024955, PGSC0003DMG400024958, PGSC0003DMG400024963, PGSC0003DMG400024983, PGSC0003DMG400024991,
PGSC0003DMG400025015, PGSC0003DMG400025016, PGSC0003DMG400025019, PGSC0003DMG400025020, PGSC0003DMG400025029, PGSC0003DMG400025033, PGSC0003DMG400025039, PGSC0003DMG400025052, PGSC0003DMG400025061, PGSC0003DMG400025063, PGSC0003DMG400025072, PGSC0003DMG400025078, PGSC0003DMG400025105, PGSC0003DMG400025112, PGSC0003DMG400025131, PGSC0003DMG400025132, PGSC0003DMG400025139, PGSC0003DMG400025143, PGSC0003DMG400025154, PGSC0003DMG400025163, PGSC0003DMG400025166, PGSC0003DMG400025190, PGSC0003DMG400025217, PGSC0003DMG400025228, PGSC0003DMG400025247,
PGSC0003DMG400025249, PGSC0003DMG400025254, PGSC0003DMG400025267, PGSC0003DMG400025273, PGSC0003DMG400025281, PGSC0003DMG400025283, PGSC0003DMG400025313, PGSC0003DMG400025316, PGSC0003DMG400025330, PGSC0003DMG400025379, PGSC0003DMG400025388, PGSC0003DMG400025390, PGSC0003DMG400025398, PGSC0003DMG400025405, PGSC0003DMG400025420, PGSC0003DMG400025461, PGSC0003DMG400025471, PGSC0003DMG400025472, PGSC0003DMG400025481, PGSC0003DMG400025509, PGSC0003DMG400025511, PGSC0003DMG400025516, PGSC0003DMG400025527, PGSC0003DMG400025542, PGSC0003DMG400025560,
PGSC0003DMG400025579, PGSC0003DMG400025587, PGSC0003DMG400025593, PGSC0003DMG400025614, PGSC0003DMG400025622, PGSC0003DMG400025627, PGSC0003DMG400025631, PGSC0003DMG400025659, PGSC0003DMG400025664, PGSC0003DMG400025699, PGSC0003DMG400025731, PGSC0003DMG400025734, PGSC0003DMG400025745, PGSC0003DMG400025746, PGSC0003DMG400025755, PGSC0003DMG400025757, PGSC0003DMG400025770, PGSC0003DMG400025777, PGSC0003DMG400025779, PGSC0003DMG400025781, PGSC0003DMG400025784, PGSC0003DMG400025790, PGSC0003DMG400025791, PGSC0003DMG400025792, PGSC0003DMG400025799,
PGSC0003DMG400025800, PGSC0003DMG400025802, PGSC0003DMG400025835, PGSC0003DMG400025843, PGSC0003DMG400025850, PGSC0003DMG400025856, PGSC0003DMG400025857, PGSC0003DMG400025864, PGSC0003DMG400025879, PGSC0003DMG400025882, PGSC0003DMG400025889, PGSC0003DMG400025919, PGSC0003DMG400025934, PGSC0003DMG400025935, PGSC0003DMG400025954, PGSC0003DMG400025957, PGSC0003DMG400025959, PGSC0003DMG400025970, PGSC0003DMG400025982, PGSC0003DMG400025984, PGSC0003DMG400025985, PGSC0003DMG400025994, PGSC0003DMG400025998, PGSC0003DMG400026008, PGSC0003DMG400026009,
PGSC0003DMG400026021, PGSC0003DMG400026027, PGSC0003DMG400026032, PGSC0003DMG400026035, PGSC0003DMG400026037, PGSC0003DMG400026041, PGSC0003DMG400026052, PGSC0003DMG400026053, PGSC0003DMG400026070, PGSC0003DMG400026072, PGSC0003DMG400026078, PGSC0003DMG400026101, PGSC0003DMG400026107, PGSC0003DMG400026116, PGSC0003DMG400026126, PGSC0003DMG400026164, PGSC0003DMG400026183, PGSC0003DMG400026192, PGSC0003DMG400026206, PGSC0003DMG400026235, PGSC0003DMG400026239, PGSC0003DMG400026257, PGSC0003DMG400026260, PGSC0003DMG400026264, PGSC0003DMG400026271,
PGSC0003DMG400026278, PGSC0003DMG400026291, PGSC0003DMG400026295, PGSC0003DMG400026307, PGSC0003DMG400026308, PGSC0003DMG400026318, PGSC0003DMG400026323, PGSC0003DMG400026344, PGSC0003DMG400026345, PGSC0003DMG400026354, PGSC0003DMG400026366, PGSC0003DMG400026382, PGSC0003DMG400026385, PGSC0003DMG400026395, PGSC0003DMG400026398, PGSC0003DMG400026401, PGSC0003DMG400026405, PGSC0003DMG400026406, PGSC0003DMG400026415, PGSC0003DMG400026427, PGSC0003DMG400026442, PGSC0003DMG400026452, PGSC0003DMG400026455, PGSC0003DMG400026461, PGSC0003DMG400026470,
PGSC0003DMG400026472, PGSC0003DMG400026477, PGSC0003DMG400026483, PGSC0003DMG400026487, PGSC0003DMG400026488, PGSC0003DMG400026507, PGSC0003DMG400026515, PGSC0003DMG400026524, PGSC0003DMG400026528, PGSC0003DMG400026532, PGSC0003DMG400026537, PGSC0003DMG400026547, PGSC0003DMG400026564, PGSC0003DMG400026587, PGSC0003DMG400026592, PGSC0003DMG400026604, PGSC0003DMG400026609, PGSC0003DMG400026623, PGSC0003DMG400026640, PGSC0003DMG400026641, PGSC0003DMG400026644, PGSC0003DMG400026648, PGSC0003DMG400026653, PGSC0003DMG400026656, PGSC0003DMG400026724,
PGSC0003DMG400026738, PGSC0003DMG400026786, PGSC0003DMG400026828, PGSC0003DMG400026829, PGSC0003DMG400026847, PGSC0003DMG400026850, PGSC0003DMG400026858, PGSC0003DMG400026863, PGSC0003DMG400026904, PGSC0003DMG400026910, PGSC0003DMG400026911, PGSC0003DMG400026916, PGSC0003DMG400026927, PGSC0003DMG400026928, PGSC0003DMG400026933, PGSC0003DMG400026934, PGSC0003DMG400026941, PGSC0003DMG400026945, PGSC0003DMG400026949, PGSC0003DMG400026957, PGSC0003DMG400026973, PGSC0003DMG400027002, PGSC0003DMG400027011, PGSC0003DMG400027017, PGSC0003DMG400027038,
PGSC0003DMG400027046, PGSC0003DMG400027057, PGSC0003DMG400027063, PGSC0003DMG400027077, PGSC0003DMG400027079, PGSC0003DMG400027087, PGSC0003DMG400027093, PGSC0003DMG400027098, PGSC0003DMG400027118, PGSC0003DMG400027129, PGSC0003DMG400027131, PGSC0003DMG400027137, PGSC0003DMG400027138, PGSC0003DMG400027139, PGSC0003DMG400027144, PGSC0003DMG400027157, PGSC0003DMG400027158, PGSC0003DMG400027161, PGSC0003DMG400027183, PGSC0003DMG400027194, PGSC0003DMG400027195, PGSC0003DMG400027197, PGSC0003DMG400027205, PGSC0003DMG400027207, PGSC0003DMG400027227,
PGSC0003DMG400027228, PGSC0003DMG400027257, PGSC0003DMG400027269, PGSC0003DMG400027274, PGSC0003DMG400027278, PGSC0003DMG400027288, PGSC0003DMG400027301, PGSC0003DMG400027321, PGSC0003DMG400027329, PGSC0003DMG400027330, PGSC0003DMG400027332, PGSC0003DMG400027335, PGSC0003DMG400027338, PGSC0003DMG400027343, PGSC0003DMG400027346, PGSC0003DMG400027372, PGSC0003DMG400027373, PGSC0003DMG400027374, PGSC0003DMG400027376, PGSC0003DMG400027378, PGSC0003DMG400027381, PGSC0003DMG400027382, PGSC0003DMG400027384, PGSC0003DMG400027392, PGSC0003DMG400027399,
PGSC0003DMG400027400, PGSC0003DMG400027401, PGSC0003DMG400027414, PGSC0003DMG400027415, PGSC0003DMG400027427, PGSC0003DMG400027429, PGSC0003DMG400027441, PGSC0003DMG400027448, PGSC0003DMG400027453, PGSC0003DMG400027472, PGSC0003DMG400027491, PGSC0003DMG400027507, PGSC0003DMG400027515, PGSC0003DMG400027521, PGSC0003DMG400027522, PGSC0003DMG400027532, PGSC0003DMG400027533, PGSC0003DMG400027536, PGSC0003DMG400027546, PGSC0003DMG400027573, PGSC0003DMG400027575, PGSC0003DMG400027597, PGSC0003DMG400027602, PGSC0003DMG400027635, PGSC0003DMG400027647,
PGSC0003DMG400027650, PGSC0003DMG400027663, PGSC0003DMG400027664, PGSC0003DMG400027670, PGSC0003DMG400027681, PGSC0003DMG400027683, PGSC0003DMG400027690, PGSC0003DMG400027699, PGSC0003DMG400027701, PGSC0003DMG400027702, PGSC0003DMG400027723, PGSC0003DMG400027730, PGSC0003DMG400027731, PGSC0003DMG400027744, PGSC0003DMG400027746, PGSC0003DMG400027763, PGSC0003DMG400027773, PGSC0003DMG400027777, PGSC0003DMG400027782, PGSC0003DMG400027787, PGSC0003DMG400027788, PGSC0003DMG400027797, PGSC0003DMG400027800, PGSC0003DMG400027803, PGSC0003DMG400027839,
PGSC0003DMG400027841, PGSC0003DMG400027848, PGSC0003DMG400027867, PGSC0003DMG400027887, PGSC0003DMG400027890, PGSC0003DMG400027891, PGSC0003DMG400027905, PGSC0003DMG400027920, PGSC0003DMG400027929, PGSC0003DMG400027930, PGSC0003DMG400027944, PGSC0003DMG400027945, PGSC0003DMG400027946, PGSC0003DMG400027956, PGSC0003DMG400027982, PGSC0003DMG400027984, PGSC0003DMG400028013, PGSC0003DMG400028022, PGSC0003DMG400028024, PGSC0003DMG400028031, PGSC0003DMG400028038, PGSC0003DMG400028063, PGSC0003DMG400028099, PGSC0003DMG400028100, PGSC0003DMG400028103,
PGSC0003DMG400028117, PGSC0003DMG400028125, PGSC0003DMG400028128, PGSC0003DMG400028134, PGSC0003DMG400028136, PGSC0003DMG400028147, PGSC0003DMG400028148, PGSC0003DMG400028150, PGSC0003DMG400028154, PGSC0003DMG400028167, PGSC0003DMG400028173, PGSC0003DMG400028175, PGSC0003DMG400028181, PGSC0003DMG400028192, PGSC0003DMG400028193, PGSC0003DMG400028195, PGSC0003DMG400028204, PGSC0003DMG400028210, PGSC0003DMG400028222, PGSC0003DMG400028223, PGSC0003DMG400028227, PGSC0003DMG400028236, PGSC0003DMG400028243, PGSC0003DMG400028248, PGSC0003DMG400028254,
PGSC0003DMG400028267, PGSC0003DMG400028268, PGSC0003DMG400028284, PGSC0003DMG400028287, PGSC0003DMG400028303, PGSC0003DMG400028317, PGSC0003DMG400028323, PGSC0003DMG400028325, PGSC0003DMG400028330, PGSC0003DMG400028335, PGSC0003DMG400028336, PGSC0003DMG400028337, PGSC0003DMG400028346, PGSC0003DMG400028354, PGSC0003DMG400028359, PGSC0003DMG400028374, PGSC0003DMG400028378, PGSC0003DMG400028381, PGSC0003DMG400028390, PGSC0003DMG400028391, PGSC0003DMG400028393, PGSC0003DMG400028401, PGSC0003DMG400028421, PGSC0003DMG400028422, PGSC0003DMG400028428,
PGSC0003DMG400028430, PGSC0003DMG400028431, PGSC0003DMG400028463, PGSC0003DMG400028469, PGSC0003DMG400028474, PGSC0003DMG400028476, PGSC0003DMG400028479, PGSC0003DMG400028509, PGSC0003DMG400028533, PGSC0003DMG400028536, PGSC0003DMG400028537, PGSC0003DMG400028548, PGSC0003DMG400028581, PGSC0003DMG400028589, PGSC0003DMG400028591, PGSC0003DMG400028592, PGSC0003DMG400028606, PGSC0003DMG400028609, PGSC0003DMG400028635, PGSC0003DMG400028643, PGSC0003DMG400028668, PGSC0003DMG400028669, PGSC0003DMG400028674, PGSC0003DMG400028710, PGSC0003DMG400028728,
PGSC0003DMG400028746, PGSC0003DMG400028748, PGSC0003DMG400028753, PGSC0003DMG400028762, PGSC0003DMG400028789, PGSC0003DMG400028790, PGSC0003DMG400028791, PGSC0003DMG400028792, PGSC0003DMG400028795, PGSC0003DMG400028812, PGSC0003DMG400028817, PGSC0003DMG400028823, PGSC0003DMG400028825, PGSC0003DMG400028839, PGSC0003DMG400028840, PGSC0003DMG400028850, PGSC0003DMG400028863, PGSC0003DMG400028881, PGSC0003DMG400028882, PGSC0003DMG400028884, PGSC0003DMG400028888, PGSC0003DMG400028904, PGSC0003DMG400028910, PGSC0003DMG400028911, PGSC0003DMG400028924,
PGSC0003DMG400028928, PGSC0003DMG400028965, PGSC0003DMG400028968, PGSC0003DMG400028981, PGSC0003DMG400028983, PGSC0003DMG400029033, PGSC0003DMG400029048, PGSC0003DMG400029050, PGSC0003DMG400029059, PGSC0003DMG400029061, PGSC0003DMG400029070, PGSC0003DMG400029073, PGSC0003DMG400029080, PGSC0003DMG400029086, PGSC0003DMG400029087, PGSC0003DMG400029094, PGSC0003DMG400029109, PGSC0003DMG400029118, PGSC0003DMG400029124, PGSC0003DMG400029144, PGSC0003DMG400029155, PGSC0003DMG400029165, PGSC0003DMG400029171, PGSC0003DMG400029180, PGSC0003DMG400029186,
PGSC0003DMG400029194, PGSC0003DMG400029213, PGSC0003DMG400029219, PGSC0003DMG400029254, PGSC0003DMG400029261, PGSC0003DMG400029271, PGSC0003DMG400029277, PGSC0003DMG400029281, PGSC0003DMG400029283, PGSC0003DMG400029285, PGSC0003DMG400029302, PGSC0003DMG400029308, PGSC0003DMG400029313, PGSC0003DMG400029315, PGSC0003DMG400029316, PGSC0003DMG400029328, PGSC0003DMG400029336, PGSC0003DMG400029341, PGSC0003DMG400029362, PGSC0003DMG400029368, PGSC0003DMG400029376, PGSC0003DMG400029378, PGSC0003DMG400029380, PGSC0003DMG400029384, PGSC0003DMG400029386,
PGSC0003DMG400029391, PGSC0003DMG400029395, PGSC0003DMG400029413, PGSC0003DMG400029421, PGSC0003DMG400029424, PGSC0003DMG400029426, PGSC0003DMG400029430, PGSC0003DMG400029438, PGSC0003DMG400029462, PGSC0003DMG400029481, PGSC0003DMG400029483, PGSC0003DMG400029500, PGSC0003DMG400029502, PGSC0003DMG400029503, PGSC0003DMG400029509, PGSC0003DMG400029510, PGSC0003DMG400029513, PGSC0003DMG400029518, PGSC0003DMG400029521, PGSC0003DMG400029522, PGSC0003DMG400029544, PGSC0003DMG400029545, PGSC0003DMG400029556, PGSC0003DMG400029561, PGSC0003DMG400029574,
PGSC0003DMG400029619, PGSC0003DMG400029625, PGSC0003DMG400029627, PGSC0003DMG400029638, PGSC0003DMG400029643, PGSC0003DMG400029651, PGSC0003DMG400029659, PGSC0003DMG400029660, PGSC0003DMG400029664, PGSC0003DMG400029679, PGSC0003DMG400029687, PGSC0003DMG400029699, PGSC0003DMG400029702, PGSC0003DMG400029706, PGSC0003DMG400029708, PGSC0003DMG400029718, PGSC0003DMG400029721, PGSC0003DMG400029728, PGSC0003DMG400029740, PGSC0003DMG400029745, PGSC0003DMG400029748, PGSC0003DMG400029756, PGSC0003DMG400029761, PGSC0003DMG400029765, PGSC0003DMG400029774,
PGSC0003DMG400029777, PGSC0003DMG400029787, PGSC0003DMG400029788, PGSC0003DMG400029792, PGSC0003DMG400029799, PGSC0003DMG400029800, PGSC0003DMG400029810, PGSC0003DMG400029822, PGSC0003DMG400029828, PGSC0003DMG400029837, PGSC0003DMG400029857, PGSC0003DMG400029868, PGSC0003DMG400029885, PGSC0003DMG400029893, PGSC0003DMG400029895, PGSC0003DMG400029898, PGSC0003DMG400029900, PGSC0003DMG400029915, PGSC0003DMG400029931, PGSC0003DMG400029937, PGSC0003DMG400029944, PGSC0003DMG400029952, PGSC0003DMG400029970, PGSC0003DMG400029979, PGSC0003DMG400029993,
PGSC0003DMG400030041, PGSC0003DMG400030044, PGSC0003DMG400030050, PGSC0003DMG400030067, PGSC0003DMG400030075, PGSC0003DMG400030086, PGSC0003DMG400030089, PGSC0003DMG400030125, PGSC0003DMG400030138, PGSC0003DMG400030171, PGSC0003DMG400030200, PGSC0003DMG400030220, PGSC0003DMG400030226, PGSC0003DMG400030228, PGSC0003DMG400030230, PGSC0003DMG400030232, PGSC0003DMG400030262, PGSC0003DMG400030270, PGSC0003DMG400030273, PGSC0003DMG400030274, PGSC0003DMG400030283, PGSC0003DMG400030307, PGSC0003DMG400030311, PGSC0003DMG400030315, PGSC0003DMG400030316,
PGSC0003DMG400030318, PGSC0003DMG400030320, PGSC0003DMG400030327, PGSC0003DMG400030332, PGSC0003DMG400030335, PGSC0003DMG400030345, PGSC0003DMG400030349, PGSC0003DMG400030359, PGSC0003DMG400030363, PGSC0003DMG400030369, PGSC0003DMG400030373, PGSC0003DMG400030374, PGSC0003DMG400030384, PGSC0003DMG400030386, PGSC0003DMG400030390, PGSC0003DMG400030391, PGSC0003DMG400030395, PGSC0003DMG400030404, PGSC0003DMG400030405, PGSC0003DMG400030408, PGSC0003DMG400030410, PGSC0003DMG400030413, PGSC0003DMG400030414, PGSC0003DMG400030415, PGSC0003DMG400030428,
PGSC0003DMG400030431, PGSC0003DMG400030433, PGSC0003DMG400030443, PGSC0003DMG400030449, PGSC0003DMG400030451, PGSC0003DMG400030461, PGSC0003DMG400030468, PGSC0003DMG400030472, PGSC0003DMG400030474, PGSC0003DMG400030475, PGSC0003DMG400030478, PGSC0003DMG400030485, PGSC0003DMG400030496, PGSC0003DMG400030513, PGSC0003DMG400030526, PGSC0003DMG400030527, PGSC0003DMG400030537, PGSC0003DMG400030548, PGSC0003DMG400030551, PGSC0003DMG400030553, PGSC0003DMG400030554, PGSC0003DMG400030559, PGSC0003DMG400030563, PGSC0003DMG400030566, PGSC0003DMG400030579,
PGSC0003DMG400030593, PGSC0003DMG400030596, PGSC0003DMG400030603, PGSC0003DMG400030624, PGSC0003DMG400030625, PGSC0003DMG400030626, PGSC0003DMG400030642, PGSC0003DMG400030696, PGSC0003DMG400030719, PGSC0003DMG400030721, PGSC0003DMG400030737, PGSC0003DMG400030740, PGSC0003DMG400030741, PGSC0003DMG400030742, PGSC0003DMG400030748, PGSC0003DMG400030801, PGSC0003DMG400030804, PGSC0003DMG400030809, PGSC0003DMG400030810, PGSC0003DMG400030829, PGSC0003DMG400030860, PGSC0003DMG400030864, PGSC0003DMG400030869, PGSC0003DMG400030880, PGSC0003DMG400030912,
PGSC0003DMG400030918, PGSC0003DMG400030931, PGSC0003DMG400030946, PGSC0003DMG400030947, PGSC0003DMG400030951, PGSC0003DMG400030957, PGSC0003DMG400030969, PGSC0003DMG400030975, PGSC0003DMG400030980, PGSC0003DMG400030991, PGSC0003DMG400030994, PGSC0003DMG400031068, PGSC0003DMG400031087, PGSC0003DMG400031088, PGSC0003DMG400031091, PGSC0003DMG400031098, PGSC0003DMG400031110, PGSC0003DMG400031111, PGSC0003DMG400031117, PGSC0003DMG400031119, PGSC0003DMG400031122, PGSC0003DMG400031129, PGSC0003DMG400031136, PGSC0003DMG400031139, PGSC0003DMG400031141,
PGSC0003DMG400031184, PGSC0003DMG400031197, PGSC0003DMG400031219, PGSC0003DMG400031235, PGSC0003DMG400031240, PGSC0003DMG400031250, PGSC0003DMG400031262, PGSC0003DMG400031267, PGSC0003DMG400031277, PGSC0003DMG400031279, PGSC0003DMG400031281, PGSC0003DMG400031282, PGSC0003DMG400031296, PGSC0003DMG400031314, PGSC0003DMG400031323, PGSC0003DMG400031327, PGSC0003DMG400031344, PGSC0003DMG400031346, PGSC0003DMG400031349, PGSC0003DMG400031385, PGSC0003DMG400031430, PGSC0003DMG400031460, PGSC0003DMG400031461, PGSC0003DMG400031466, PGSC0003DMG400031490,
PGSC0003DMG400031730, PGSC0003DMG400031737, PGSC0003DMG400031742, PGSC0003DMG400031753, PGSC0003DMG400031757, PGSC0003DMG400031758, PGSC0003DMG400031773, PGSC0003DMG400031775, PGSC0003DMG400031788, PGSC0003DMG400031794, PGSC0003DMG400031802, PGSC0003DMG400031808, PGSC0003DMG400031811, PGSC0003DMG400031832, PGSC0003DMG400031841, PGSC0003DMG400031858, PGSC0003DMG400031863, PGSC0003DMG400032103, PGSC0003DMG400032104, PGSC0003DMG400032135, PGSC0003DMG400032142, PGSC0003DMG400032144, PGSC0003DMG400032147, PGSC0003DMG400032157, PGSC0003DMG400032166,
PGSC0003DMG400032204, PGSC0003DMG400032208, PGSC0003DMG400032248, PGSC0003DMG400032251, PGSC0003DMG400032255, PGSC0003DMG400032257, PGSC0003DMG400032260, PGSC0003DMG400032274, PGSC0003DMG400032276, PGSC0003DMG400032493, PGSC0003DMG400032498, PGSC0003DMG400032503, PGSC0003DMG400032507, PGSC0003DMG400032519, PGSC0003DMG400032521, PGSC0003DMG400032544, PGSC0003DMG400032555, PGSC0003DMG400032563, PGSC0003DMG400032787, PGSC0003DMG400032791, PGSC0003DMG400032794, PGSC0003DMG400032817, PGSC0003DMG400032818, PGSC0003DMG400032821, PGSC0003DMG400032829,
PGSC0003DMG400033029, PGSC0003DMG400033030, PGSC0003DMG400033031, PGSC0003DMG400033050, PGSC0003DMG400033055, PGSC0003DMG400033056, PGSC0003DMG400033059, PGSC0003DMG400033060, PGSC0003DMG400033063, PGSC0003DMG400033120, PGSC0003DMG400033135, PGSC0003DMG400033138, PGSC0003DMG400033349, PGSC0003DMG400033576, PGSC0003DMG400033584, PGSC0003DMG400033586, PGSC0003DMG400033592, PGSC0003DMG400033615, PGSC0003DMG400033626, PGSC0003DMG400033637, PGSC0003DMG400033659, PGSC0003DMG400033683, PGSC0003DMG400033873, PGSC0003DMG400033881, PGSC0003DMG400033889,
PGSC0003DMG400033905, PGSC0003DMG400033907, PGSC0003DMG400033910, PGSC0003DMG400033912, PGSC0003DMG400033921, PGSC0003DMG400034096, PGSC0003DMG400034098, PGSC0003DMG400034304, PGSC0003DMG400034307, PGSC0003DMG400034312, PGSC0003DMG400034322, PGSC0003DMG400034327, PGSC0003DMG400034342, PGSC0003DMG400034386, PGSC0003DMG400034387, PGSC0003DMG400034413, PGSC0003DMG400034421, PGSC0003DMG400034441, PGSC0003DMG400034494, PGSC0003DMG400034497, PGSC0003DMG400034500, PGSC0003DMG400034520, PGSC0003DMG400034531, PGSC0003DMG400034554, PGSC0003DMG400034565,
PGSC0003DMG400034577, PGSC0003DMG400034643, PGSC0003DMG400034652, PGSC0003DMG400034658, PGSC0003DMG400034683, PGSC0003DMG400034699, PGSC0003DMG400034702, PGSC0003DMG400034709, PGSC0003DMG400034716, PGSC0003DMG400034754, PGSC0003DMG400034773, PGSC0003DMG400034779, PGSC0003DMG400034784, PGSC0003DMG400034864, PGSC0003DMG400034866, PGSC0003DMG400034882, PGSC0003DMG400034896, PGSC0003DMG400034905, PGSC0003DMG400034921, PGSC0003DMG400034949, PGSC0003DMG400034950, PGSC0003DMG400034957, PGSC0003DMG400034976, PGSC0003DMG400034982, PGSC0003DMG400034987,
PGSC0003DMG400034995, PGSC0003DMG400035004, PGSC0003DMG400035017, PGSC0003DMG400035034, PGSC0003DMG400035070, PGSC0003DMG400035097, PGSC0003DMG400035105, PGSC0003DMG400035119, PGSC0003DMG400035121, PGSC0003DMG400035128, PGSC0003DMG400035134, PGSC0003DMG400035136, PGSC0003DMG400035137, PGSC0003DMG400035144, PGSC0003DMG400035154, PGSC0003DMG400035203, PGSC0003DMG400035224, PGSC0003DMG400035232, PGSC0003DMG400035234, PGSC0003DMG400035235, PGSC0003DMG400035245, PGSC0003DMG400035254, PGSC0003DMG400035259, PGSC0003DMG400035268, PGSC0003DMG400035290,
PGSC0003DMG400035310, PGSC0003DMG400035349, PGSC0003DMG400035351, PGSC0003DMG400035377, PGSC0003DMG400035379, PGSC0003DMG400035384, PGSC0003DMG400035389, PGSC0003DMG400035393, PGSC0003DMG400035412, PGSC0003DMG400035415, PGSC0003DMG400035424, PGSC0003DMG400035431, PGSC0003DMG400035452, PGSC0003DMG400035461, PGSC0003DMG400035474, PGSC0003DMG400035475, PGSC0003DMG400035478, PGSC0003DMG400035480, PGSC0003DMG400035482, PGSC0003DMG400035490, PGSC0003DMG400035495, PGSC0003DMG400035543, PGSC0003DMG400035545, PGSC0003DMG400035550, PGSC0003DMG400035556,
PGSC0003DMG400035569, PGSC0003DMG400035572, PGSC0003DMG400035574, PGSC0003DMG400035576, PGSC0003DMG400035581, PGSC0003DMG400035615, PGSC0003DMG400035647, PGSC0003DMG400035651, PGSC0003DMG400035684, PGSC0003DMG400035687, PGSC0003DMG400035690, PGSC0003DMG400035726, PGSC0003DMG400035748, PGSC0003DMG400035751, PGSC0003DMG400035757, PGSC0003DMG400035762, PGSC0003DMG400035765, PGSC0003DMG400035801, PGSC0003DMG400035827, PGSC0003DMG400035855, PGSC0003DMG400035861, PGSC0003DMG400035863, PGSC0003DMG400035877, PGSC0003DMG400035883, PGSC0003DMG400035892,
PGSC0003DMG400035897, PGSC0003DMG400035904, PGSC0003DMG400035909, PGSC0003DMG400035918, PGSC0003DMG400035937, PGSC0003DMG400035944, PGSC0003DMG400035961, PGSC0003DMG400035965, PGSC0003DMG400035982, PGSC0003DMG400035984, PGSC0003DMG400035999, PGSC0003DMG400036011, PGSC0003DMG400036013, PGSC0003DMG400036018, PGSC0003DMG400036023, PGSC0003DMG400036027, PGSC0003DMG400036032, PGSC0003DMG400036058, PGSC0003DMG400036072, PGSC0003DMG400036084, PGSC0003DMG400036117, PGSC0003DMG400036135, PGSC0003DMG400036138, PGSC0003DMG400036141, PGSC0003DMG400036183,
PGSC0003DMG400036186, PGSC0003DMG400036197, PGSC0003DMG400036215, PGSC0003DMG400036231, PGSC0003DMG400036242, PGSC0003DMG400036243, PGSC0003DMG400036246, PGSC0003DMG400036250, PGSC0003DMG400036295, PGSC0003DMG400036307, PGSC0003DMG400036321, PGSC0003DMG400036367, PGSC0003DMG400036386, PGSC0003DMG400036397, PGSC0003DMG400036451, PGSC0003DMG400036453, PGSC0003DMG400036469, PGSC0003DMG400036479, PGSC0003DMG400036507, PGSC0003DMG400036511, PGSC0003DMG400036521, PGSC0003DMG400036527, PGSC0003DMG400036531, PGSC0003DMG400036536, PGSC0003DMG400036541,
PGSC0003DMG400036542, PGSC0003DMG400036554, PGSC0003DMG400036573, PGSC0003DMG400036588, PGSC0003DMG400036590, PGSC0003DMG400036592, PGSC0003DMG400036596, PGSC0003DMG400036597, PGSC0003DMG400036610, PGSC0003DMG400036614, PGSC0003DMG400036632, PGSC0003DMG400036641, PGSC0003DMG400036658, PGSC0003DMG400036705, PGSC0003DMG400036731, PGSC0003DMG400036782, PGSC0003DMG400036800, PGSC0003DMG400036828, PGSC0003DMG400036829, PGSC0003DMG400036830, PGSC0003DMG400036848, PGSC0003DMG400036870, PGSC0003DMG400036877, PGSC0003DMG400036880, PGSC0003DMG400036907,
PGSC0003DMG400036924, PGSC0003DMG400036944, PGSC0003DMG400036954, PGSC0003DMG400036967, PGSC0003DMG400036968, PGSC0003DMG400036984, PGSC0003DMG400037005, PGSC0003DMG400037007, PGSC0003DMG400037029, PGSC0003DMG400037037, PGSC0003DMG400037041, PGSC0003DMG400037047, PGSC0003DMG400037049, PGSC0003DMG400037085, PGSC0003DMG400037089, PGSC0003DMG400037122, PGSC0003DMG400037148, PGSC0003DMG400037180, PGSC0003DMG400037243, PGSC0003DMG400037245, PGSC0003DMG400037269, PGSC0003DMG400037276, PGSC0003DMG400037278, PGSC0003DMG400037298, PGSC0003DMG400037348,
PGSC0003DMG400037368, PGSC0003DMG400037375, PGSC0003DMG400037451, PGSC0003DMG400037461, PGSC0003DMG400037476, PGSC0003DMG400037477, PGSC0003DMG400037478, PGSC0003DMG400037530, PGSC0003DMG400037537, PGSC0003DMG400037549, PGSC0003DMG400037559, PGSC0003DMG400037562, PGSC0003DMG400037583, PGSC0003DMG400037616, PGSC0003DMG400037643, PGSC0003DMG400037673, PGSC0003DMG400037677, PGSC0003DMG400037683, PGSC0003DMG400037694, PGSC0003DMG400037701, PGSC0003DMG400037705, PGSC0003DMG400037717, PGSC0003DMG400037747, PGSC0003DMG400037762, PGSC0003DMG400037808
